TCA cycle in Olivibacter SDN3

Genome GCF_014334135.1 (Bacteroidota); 14 of 16 orthologous groups present.

- GltA, Citrate synthase (COG0372; EC 2.3.3.16): H8S90_RS19180 (WP_187339426.1, 428 aa), H8S90_RS23665 (WP_187340242.1, 384 aa)
  oxaloacetate + acetyl-CoA + H2O = citrate + CoA + H(+)
- AcnA, Aconitase A (COG1048; EC 4.2.1.3): H8S90_RS00235 (WP_187340658.1, 908 aa), H8S90_RS11520 (WP_187342671.1, 757 aa)
  citrate = D-threo-isocitrate
- AcnB, Aconitase B (COG1049; EC 4.2.1.3): H8S90_RS13680 (WP_187338431.1, 934 aa)
  citrate = D-threo-isocitrate
- Icd, Isocitrate dehydrogenase (COG0538; EC 1.1.1.42): H8S90_RS16730 (WP_187339000.1, 425 aa)
  D-threo-isocitrate + NADP(+) = 2-oxoglutarate + CO2 + NADPH
- IcdM, Isocitrate dehydrogenase (COG2838; EC 1.1.1.42): H8S90_RS12595 (WP_187342849.1, 741 aa)
  D-threo-isocitrate + NADP(+) = 2-oxoglutarate + CO2 + NADPH
- LeuB, Isocitrate dehydrogenase (COG0473; EC 1.1.1.42): H8S90_RS12000 (WP_187342748.1, 353 aa)
  D-threo-isocitrate + NADP(+) = 2-oxoglutarate + CO2 + NADPH
- SucA, 2-oxoglutarate dehydrogenase complex, dehydrogenase (E1) component (COG0567; EC 1.2.4.2): H8S90_RS07825 (WP_187342006.1, 937 aa)
  N(6)-[(R)-lipoyl]-L-lysyl-[protein] + 2-oxoglutarate + H(+) = N(6)-[(R)-S(8)-succinyldihydrolipoyl]-L-lysyl-[protein] + CO2
- SucD, Succinyl-CoA synthetase, alpha subunit (COG0074; EC 6.2.1.5): H8S90_RS12860 (WP_187338278.1, 293 aa)
  succinate + ATP + CoA = succinyl-CoA + ADP + phosphate
- SucC, Succinyl-CoA synthetase, beta subunit (COG0045; EC 6.2.1.5): H8S90_RS17480 (WP_187339140.1, 396 aa)
  succinate + ATP + CoA = succinyl-CoA + ADP + phosphate
- SdhA, Succinate dehydrogenase, flavoprotein subunit (COG1053; EC 1.3.5.1): H8S90_RS05690 (WP_187341613.1, 759 aa), H8S90_RS06420 (WP_187341747.1, 645 aa)
  a quinone + succinate = fumarate + a quinol
- SdhB/FrdB, Succinate dehydrogenase, Fe-S protein subunit (COG0479; EC 1.3.5.1): H8S90_RS06415 (WP_222852254.1, 257 aa)
  a quinone + succinate = fumarate + a quinol
- FumC, Fumarase hydratase, class II (COG0114; EC 4.2.1.2): H8S90_RS07020 (WP_187341853.1, 465 aa)
  (S)-malate = fumarate + H2O
- Mdh, Malate dehydrogenase (COG0039; EC 1.1.1.37): H8S90_RS22460 (WP_187340025.1, 312 aa)
  (S)-malate + NAD(+) = oxaloacetate + NADH + H(+)
- AllD, Malate dehydrogenase (COG2055; EC 1.1.1.37): H8S90_RS02060 (WP_255501768.1, 370 aa)
  (S)-malate + NAD(+) = oxaloacetate + NADH + H(+)
Not found in this genome: TtdA (COG1951), FumA (COG1838)
